A KEGG organism pathway
Organism: Capsella rubella (pink shepherd's-purse) (Eukaryotes > Plants > Eudicots > Mustard family)
Genes are placed on KEGG's reference pathway by orthology. The organism may not use every step.

## Reaction sequence 1
1. Pectin => Pectate. Pectin + n H2O <=> n Methanol + Pectate (R02362, EC 3.1.1.11). Catalysed by pectinesterase: 17875004, 17875032, 17875596, 17876227, 17877255, 17877294, 17878616, 17881829, 17882058, 17882484, 17882784, 17882912, 17883397, 17884046, 17884519, 17884606, 17886269, 17886541, 17886628, 17887280, 17887694, 17888042, 17888053, 17888284, 17890454, 17890921, 17891424, 17891875, 17892330, 17893782, 17897094, 17897648, 17897768, 17898062, 17899183.
2. Pectate => Digalacturonate. Pectate + H2O <=> Digalacturonate + Pectate (R02360, EC 3.2.1.15). Catalysed by polygalacturonase: 17875468, 17877285, 17878129, 17878753, 17879823, 17880022, 17880224, 17880408, 17882573, 17882714, 17885495, 17886746, 17887857, 17888344, 17888855, 17889830, 17890058, 17890320, 17893784, 17893806, 17894288, 17897502, 17900893.
3. Digalacturonate => D-Galacturonate. Digalacturonate + H2O <=> 2 D-Galacturonate (R07413, EC 3.2.1.67). Catalysed by galacturan 1,4-alpha-galacturonidase: 17874179, 17874612, 17879325, 17884988, 17888137, 17890685, 17892314, 17892331, 17900061.

## Reaction sequence 2
1. myo-Inositol => D-Glucuronate. myo-Inositol + Oxygen <=> D-Glucuronate + H2O (R01184, EC 1.13.99.1). Catalysed by inositol oxygenase: 17875741, 17877793, 17880809, 17893808, 17898571.
2. D-Glucuronate <=> D-Glucuronate 1-phosphate. ATP + D-Glucuronate <=> ADP + D-Glucuronate 1-phosphate (R01476, EC 2.7.1.43). Catalysed by glucuronokinase: 17881809, 17891687.
3. D-Glucuronate 1-phosphate <=> UDP-glucuronate. UTP + D-Glucuronate 1-phosphate <=> Diphosphate + UDP-glucuronate (R01381, EC 2.7.7.64). Catalysed by UDP-sugar pyrophosphorylase: 17875462.

## Further reactions
UDP-glucose <=> UDP-glucuronate. UDP-glucose + H2O + 2 NAD+ <=> UDP-glucuronate + 2 NADH + 2 H+ (R00286, EC 1.1.1.22). Catalysed by UDPglucose 6-dehydrogenase: 17880833, 17882275, 17885033, 17890626, 17898747.
D-Glucuronate <=> L-Gulonate. L-Gulonate + NADP+ <=> D-Glucuronate + NADPH + H+ (R01481, EC 1.1.1.2). Catalysed by alcohol dehydrogenase (NADP+): 17884467, 17890130.
Xylitol <=> D-Xylulose. Xylitol + NAD+ <=> D-Xylulose + NADH + H+ (R01896, EC 1.1.1.14). Catalysed by L-iditol 2-dehydrogenase: 17874643.
D-Xylulose <=> D-Xylulose 5-phosphate. ATP + D-Xylulose <=> ADP + D-Xylulose 5-phosphate (R01639, EC 2.7.1.17). Catalysed by xylulokinase: 17877114.
D-Glucose 1-phosphate => UDP-glucose. UTP + D-Glucose 1-phosphate <=> Diphosphate + UDP-glucose (R00289, EC 2.7.7.64, 2.7.7.9). Catalysed by UTP--glucose-1-phosphate uridylyltransferase: 17881906, 17892200; UDP-sugar pyrophosphorylase: 17875462.
D-Xylose <=> D-Xylulose (R01432, EC 5.3.1.5). Catalysed by xylose isomerase: 17875547.
Pectate => D-Galacturonate. Pectate + H2O <=> D-Galacturonate + Pectate (R01982, EC 3.2.1.15, 3.2.1.67). Catalysed by polygalacturonase: 17875468, 17877285, 17878129, 17878753, 17879823, 17880022, 17880224, 17880408, 17882573, 17882714, 17885495, 17886746, 17887857, 17888344, 17888855, 17889830, 17890058, 17890320, 17893784, 17893806, 17894288, 17897502, 17900893; galacturan 1,4-alpha-galacturonidase: 17874179, 17874612, 17879325, 17884988, 17888137, 17890685, 17892314, 17892331, 17900061.
Pectate => 4-(4-Deoxy-alpha-D-gluc-4-enuronosyl)-D-galacturonate. Pectate <=> 4-(4-Deoxy-alpha-D-gluc-4-enuronosyl)-D-galacturonate + Pectate (R02361, EC 4.2.2.2). Catalysed by pectate lyase: 17874788, 17875888, 17876043, 17877435, 17878980, 17879020, 17880244, 17880460, 17881129, 17881712, 17884013, 17886078, 17886096, 17886525, 17886622, 17887442, 17891961, 17892213, 17892428, 17892646, 17893880, 17894545, 17897840, 17898870, 17900129.
D-Ribulose 5-phosphate <=> D-Xylulose 5-phosphate (R01529, EC 5.1.3.1). Catalysed by ribulose-phosphate 3-epimerase: 17875421, 17895305.
D-Ribulose <=> D-Ribulose 5-phosphate. ATP + D-Ribulose <=> ADP + D-Ribulose 5-phosphate (R01526, EC 2.7.1.47). Catalysed by D-ribulokinase: 17879385; D-ribulokinase: 17889870.

The pathway described above: Pentose and glucuronate interconversions - Capsella rubella (pink shepherd's-purse)
KEGG pathway crb00040
Class: Metabolism > Carbohydrate metabolism

## Modules complete in this genome
Pectin degradation (M00081)
UDP-GlcA biosynthesis, myo-inositol => GlcA => UDP-GlcA (M00994)
